Nicotinate and nicotinamide metabolism - Humidisolicoccus flavus
KEGG pathway hfa00760
Organism: Humidisolicoccus flavus (Prokaryotes > Bacteria > Actinomycetota > Humidisolicoccus)
The steps and any description are KEGG's general ones. This genome's genes are matched to them by orthology.
Class: Metabolism > Metabolism of cofactors and vitamins

## Reactions
  Nicotinate D-ribonucleotide <=> Deamino-NAD+. ATP + Nicotinate D-ribonucleotide <=> Diphosphate + Deamino-NAD+ (R03005, EC 2.7.7.18). Catalysed by nicotinate-nucleotide adenylyltransferase: nadD (U2H20_01570).
  Deamino-NAD+ => NAD+. ATP + Deamino-NAD+ + L-Glutamine + H2O <=> AMP + Diphosphate + NAD+ + L-Glutamate (R00257, EC 6.3.5.1). Catalysed by NAD+ synthase (glutamine-hydrolysing): U2H20_02090.
  Succinate semialdehyde => Succinate. Succinate semialdehyde + NAD+ + H2O <=> Succinate + NADH + H+ (R00713, EC 1.2.1.16). Catalysed by succinate-semialdehyde dehydrogenase / glutarate-semialdehyde dehydrogenase: U2H20_03850, U2H20_10855.
  Succinate semialdehyde => Succinate. Succinate semialdehyde + NADP+ + H2O <=> Succinate + NADPH + H+ (R00714, EC 1.2.1.16, 1.2.1.79). Catalysed by succinate-semialdehyde dehydrogenase / glutarate-semialdehyde dehydrogenase: U2H20_03850, U2H20_10855.
  Nicotinate D-ribonucleotide <=> Nicotinate. Nicotinate D-ribonucleotide + Diphosphate + ADP + Orthophosphate <=> Nicotinate + 5-Phospho-alpha-D-ribose 1-diphosphate + ATP + H2O + H+ (R01724, EC 6.3.4.21). Catalysed by nicotinate phosphoribosyltransferase: U2H20_00605.
  Nicotinate D-ribonucleotide => Nicotinate D-ribonucleoside. Nicotinate D-ribonucleotide + H2O <=> Nicotinate D-ribonucleoside + Orthophosphate (R03346, EC 3.1.3.5). Catalysed by 5'-nucleotidase: U2H20_09550; 5'-nucleotidase: U2H20_09155.
  Nicotinate D-ribonucleoside <=> Nicotinate. Nicotinate D-ribonucleoside + Orthophosphate <=> Nicotinate + alpha-D-Ribose 1-phosphate + H+ (R02295, EC 2.4.2.1). Catalysed by purine-nucleoside phosphorylase: U2H20_11085.
  Deamino-NAD+ => Nicotinate D-ribonucleotide. Deamino-NAD+ + H2O <=> AMP + Nicotinate D-ribonucleotide (R03004, EC 3.6.1.22). Catalysed by NAD+ diphosphatase: nudC (U2H20_00495).
  Nicotinamide => Nicotinate. Nicotinamide + H2O <=> Nicotinate + Ammonia (R01268, EC 3.5.1.19). Catalysed by nicotinamidase/pyrazinamidase: U2H20_10845.
  NAD+ => Nicotinamide D-ribonucleotide. NAD+ + H2O <=> AMP + Nicotinamide D-ribonucleotide (R00103, EC 3.6.1.22). Catalysed by NAD+ diphosphatase: nudC.
  Nicotinamide D-ribonucleotide <=> NAD+. ATP + Nicotinamide D-ribonucleotide <=> Diphosphate + NAD+ (R00137, EC 2.7.7.18). Catalysed by nicotinate-nucleotide adenylyltransferase: nadD.
  NAD+ => NADP+. ATP + NAD+ <=> ADP + NADP+ (R00104, EC 2.7.1.23). Catalysed by NAD+ kinase: U2H20_04540.
  Nicotinamide D-ribonucleotide => Nicotinate D-ribonucleotide. Nicotinamide D-ribonucleotide + H2O <=> Nicotinate D-ribonucleotide + Ammonia (R02322, EC 3.5.1.42). Catalysed by nicotinamide-nucleotide amidase: U2H20_04795.
  Nicotinamide D-ribonucleotide => Nicotinamide-beta-riboside. Nicotinamide D-ribonucleotide + H2O <=> Nicotinamide-beta-riboside + Orthophosphate (R02323, EC 3.1.3.5). Catalysed by 5'-nucleotidase: U2H20_09550; 5'-nucleotidase: U2H20_09155.
  Nicotinamide-beta-riboside <=> Nicotinamide. Nicotinamide-beta-riboside + Orthophosphate <=> Nicotinamide + alpha-D-Ribose 1-phosphate (R02294, EC 2.4.2.1). Catalysed by purine-nucleoside phosphorylase: U2H20_11085.

## Other genes on the map
  U2H20_11455
